epoxysqualene biosynthesis

Organism: Phyllostachys edulis
Source: MosobambooCyc enzyme list, placed on PMN pathways by enzyme name (computationally predicted pathway/genome database)

Identifier: PWY-5670
Pathway class: Fatty Acid and Lipid Biosynthesis; Triterpenoid Biosynthesis
Part of: plant sterol biosynthesis II; phytosterol biosynthesis (plants)
Linked pathways: (2E,6E)-farnesyl diphosphate -> trans, trans-farnesyl diphosphate biosynthesis
Evidence in the reference record: computational

Summary (from the reference record of this pathway):
squalene is a naturally occurring polyprenyl compound primarily known for its key role as an intermediate in sterol biosynthesis. The name originates from the scientific name for the shark (Squalus spp.), since shark liver oil is considered the richest source of squalene. However, squalene is abundant in many plant oils, including olive oil, palm oil, wheat-germ oil, amaranth oil, and rice bran oil. Squalene is structurally similar to β-carotene, and is produced in two steps from two molecules of (2E,6E)-farnesyl diphosphate which are joined and reduced by the enzyme squalene synthase. After its biosynthesis, squalene can be transported to other areas of the body for incorporation into tissues (in humans, about 60 percent of dietary squalene is absorbed and transported in serum to be distributed ubiquitously in different tissues, with the greatest concentration in the skin [PMID 9988781]) or it can be further metabolized by the enzyme squalene monooxygenase, generating (3S)-2,3-epoxy-2,3-dihydrosqualene. The fate of (3S)-2,3-epoxy-2,3-dihydrosqualene is different in different organisms. In animals and fungi it is substrate for lanosterol synthase, an enzyme that generates lanosterol, a main gateway for the synthesis of all other sterols in these organisms, including cholesterol (see cholesterol biosynthesis I). In plants (3S)-2,3-epoxy-2,3-dihydrosqualene is processed by cycloartenol synthase, which generates cycloartenol. This compound is then converted to many different sterol compounds (see phytosterol biosynthesis (plants)). Sterol biosynthesis by prokaryotic organisms is very rare. However, steroid precursors including lanosterol and cycloartenol were isolated from several prokaryotes, including Stigmatella aurantiaca [PMID 12519197], Nannocystis exedens, Gemmata obscuriglobus [PMID 14660793] and Methylosphaera hansonii [PMID 10802170]. In addtions, genes encoding the enzymes sqalene epoxidase and lanosterol synthase have been cloned from Methylococcus capsulatus [PMID 17928701].

Reactions in order:
1. 2 (2E,6E)-farnesyl diphosphate + NAD(P)H + H+ <=> squalene + 2 diphosphate + NAD(P)+ (EC 2.5.1.21; RXN-13162)
   enzyme: squalene synthase, encoded by PH02Gene15780, PH02Gene42720, PH02Gene27858, PH02Gene27859, PH02Gene43157, PH02Gene50125
2. squalene + dioxygen + a reduced [NADPH-hemoprotein reductase] => (3S)-2,3-epoxy-2,3-dihydrosqualene + H2O + an oxidized [NADPH-hemoprotein reductase] (EC 1.14.14.17; SQUALENE-MONOOXYGENASE-RXN)
   enzyme: squalene,NADPH:oxygen oxidoreductase (2,3-epoxidizing), encoded by PH02Gene19154, PH02Gene18862, PH02Gene29274, PH02Gene49226, PH02Gene43841

Genes (11): PH02Gene15780, PH02Gene42720, PH02Gene27858, PH02Gene27859, PH02Gene43157, PH02Gene50125, PH02Gene19154, PH02Gene18862, PH02Gene29274, PH02Gene49226, PH02Gene43841
